One subsystem of EMBL GEMs Terrimonas ferruginea DSM 30193, a genome-scale metabolic model of Terrimonas ferruginea DSM 30193: 3 reactions and 4 genes.
The model file names no subsystems; reactions are grouped by the subsystem or pathway that their identifiers have in BiGG, VMH, KEGG or MetaCyc, so a group may be only a fragment of its pathway.

1. Dihydroneopterin aldolase
   Dihydroneopterin → Glycolaldehyde + 2 Amino 4 hydroxy 6 hydroxymethyl 7 8 dihydropteridine  (cytosol)
   Genes: WP_028788485.1 or WP_038006830.1

2. Dihydropteroate synthase
   4-Aminobenzoate + 2 Amino 4 hydroxy 6 hydroxymethyl 7 8 dihydropteridine → Dihydropteroate + H2O  (cytosol)
   Genes: WP_028786347.1

3. PABB, EC 2.6.1.85
   Chorismate + Ammonium → 4-amino-4-deoxychorismate + H2O  (cytosol)
   Genes: WP_028788419.1

Subsystem: Folate biosynthesis